7,8-dihydroneopterin triphosphate biosynthesis in Thioalkalivibrio versutus

Class: Cofactor biosynthesis. Proteins placed by automatic annotation (unreviewed entries).

Sub-pathway: 7,8-dihydroneopterin triphosphate from GTP
Step 1 of 1: GTP cyclohydrolase I (EC 3.5.4.16). Genes: folE (TVD_09905, A0A0G3G849)
  GTP + H2O = 7,8-dihydroneopterin 3'-triphosphate + formate + H(+) [RHEA:17473]
